L-isoleucine biosynthesis in Bifidobacterium tibiigranuli

Class: Amino-acid biosynthesis. Proteins placed by automatic annotation (unreviewed entries).

Sub-pathway: L-isoleucine from 2-oxobutanoate
Step 1 of 4: acetolactate synthase (EC 2.2.1.6). Genes: DDE84_05095 (A0A5N6S2R5), DDE84_05090 (A0A5N6S381)
  2 pyruvate + H(+) = (2S)-2-acetolactate + CO2 [RHEA:25249]
Step 2 of 4: ketol-acid reductoisomerase (NADP(+)) (EC 1.1.1.86); ketol-acid reductoisomerase [NAD(P)(+)] (EC 1.1.1.383). Genes: ilvC (DDE84_03980, A0A5N6S4J1)
  (2R)-2,3-dihydroxy-3-methylbutanoate + NADP(+) = (2S)-2-acetolactate + NADPH + H(+) [RHEA:22068]
  (2R,3R)-2,3-dihydroxy-3-methylpentanoate + NADP(+) = (S)-2-ethyl-2-hydroxy-3-oxobutanoate + NADPH + H(+) [RHEA:13493]
Step 3 of 4: dihydroxy-acid dehydratase (EC 4.2.1.9). Genes: ilvD (DDE84_09080, A0A5N6RYT7)
  (2R,3R)-2,3-dihydroxy-3-methylpentanoate = (S)-3-methyl-2-oxopentanoate + H2O [RHEA:27694]
  (2R)-2,3-dihydroxy-3-methylbutanoate = 3-methyl-2-oxobutanoate + H2O [RHEA:24809]
Step 4 of 4: branched-chain-amino-acid transaminase (EC 2.6.1.42). Genes: DDE84_00520 (A0A5N6S7J1)
  L-isoleucine + 2-oxoglutarate = (S)-3-methyl-2-oxopentanoate + L-glutamate [RHEA:24801]
  L-valine + 2-oxoglutarate = 3-methyl-2-oxobutanoate + L-glutamate [RHEA:24813]
  L-leucine + 2-oxoglutarate = 4-methyl-2-oxopentanoate + L-glutamate [RHEA:18321]
